Urate degradation in Aquilegia coerulea

Class: Purine metabolism. Proteins placed by automatic annotation (unreviewed entries).

Sub-pathway: (S)-allantoin from urate
Step 1 of 3: factor independent urate hydroxylase (EC 1.7.3.3). Genes: AQUCO_00900709v1 (A0A2G5EF08)
  urate + O2 + H2O = 5-hydroxyisourate + H2O2 [RHEA:21368]
